One subsystem of EMBL GEMs Alcanivorax dieselolei B5, a genome-scale metabolic model of Alcanivorax dieselolei B5: 3 reactions and 5 genes.
The model file names no subsystems; reactions are grouped by the subsystem or pathway that their identifiers have in BiGG, VMH, KEGG or MetaCyc, so a group may be only a fragment of its pathway.

- ATP + CoA + Hexadecanoate (n-C16:0) -> AMP + Palmitoyl-CoA (n-C16:0CoA) + Diphosphate in the cytosol. Fatty acid  CoA ligase  hexadecanoate (EC 6.2.1.3), encoded by WP_014992894.1 or WP_014994230.1 or WP_014996016.1 or WP_014996129.1 or WP_051015569.1.
- ATP + CoA + Hexadecenoate (n-C16:1) -> AMP + Hexadecenoyl-CoA (n-C16:1CoA) + Diphosphate in the cytosol. Fatty acid  CoA ligase  hexadecenoate, encoded by WP_014992894.1 or WP_014996016.1 or WP_051015569.1.
- ATP + CoA + Octadecenoate (n-C18:1) -> AMP + Octadecenoyl-CoA (n-C18:1CoA) + Diphosphate in the cytosol. Fatty acid  CoA ligase  octadecenoate, encoded by WP_014992894.1 or WP_014996016.1 or WP_051015569.1.

Genes: WP_014992894.1, WP_014994230.1, WP_014996016.1, WP_014996129.1, WP_051015569.1

Subsystem: Fatty acid activation